Organism: Metarhizium rileyi. Proteins placed by automatic annotation (unreviewed entries).

Sub-pathway: dimethylallyl diphosphate from isopentenyl diphosphate
Step 1 of 1: isopentenyl-diphosphate Delta-isomerase (EC 5.3.3.2). Genes: NOR_02124 (A0A167H937)
  isopentenyl diphosphate = dimethylallyl diphosphate [RHEA:23284]

Pathway: dimethylallyl diphosphate biosynthesis (isoprenoid biosynthesis) in Metarhizium rileyi.
